Organism: Beta vulgaris
Source: MapMan bin assignment (PLAZA 5.0)

Genes assigned to this bin (2):
- EL10Ac4g08459
- EL10Ac8g19746

MapMan bin: Protein modification > targeting peptide maturation > mitochondrion > IMP inner mitochondrial membrane signal peptidase heterodimer > component IMP1
Identifier: 18.11.2.1.1
Parent bin: Protein modification > targeting peptide maturation > mitochondrion > IMP inner mitochondrial membrane signal peptidase heterodimer
